Pantothenate/CoA biosynthesis in Thalassotalea crassostreae LPB0090

Genome GCF_001831495.1 (Gammaproteobacteria); 7 of 13 orthologous groups present.

- PanB, Ketopantoate hydroxymethyltransferase (COG0413; EC 2.1.2.11): LT090_RS01150 (WP_068547787.1, 264 aa)
- PanE, Ketopantoate reductase (COG1893; EC 1.1.1.169): LT090_RS11675 (WP_068547364.1, 300 aa)
- GadA, Aspartate 1-decarboxylase (COG0076; EC 4.1.1.11): LT090_RS01140 (WP_068547785.1, 543 aa)
- PanC, Pantothenate synthetase (pantoate--beta-alanine ligase, AMP-forming) (COG0414; EC 6.3.2.1): LT090_RS01145 (WP_068547786.1, 283 aa)
- CoaBC, Phosphopantothenoylcysteine synthetase (COG0452; EC 4.1.1.36;EC 6.3.2.5): LT090_RS14780 (WP_068544321.1, 413 aa)
- CoaD, Phosphopantetheine adenylyltransferase (COG0669; EC 2.7.7.3): LT090_RS14820 (WP_068544328.1, 157 aa)
- CoaE, Dephospho-CoA kinase (COG0237; EC 2.7.1.24): LT090_RS02820 (WP_068545045.1, 202 aa)
Not found in this genome: PanD (COG0853), aPPS (COG1701), CoaA (COG1072), PanK (COG5146), PoK (COG1829), CAB4 (COG1019)
